Psolitum (Penicillium-GEMs): purine deoxyribonucleosides degradation I
Organism: Penicillium solitum
4 reactions and 2 genes.
The model file names no subsystems; reactions are grouped by the subsystem or pathway that their identifiers have in BiGG, VMH, KEGG or MetaCyc, so a group may be only a fragment of its pathway.

1. no name DEOXYADENPHOSPHOR-ENZRXN
   2'-deoxyadenosine + phosphate -> adenine + 2-deoxy-alpha-D-ribose 1-phosphate  (CCO-CYTOSOL)
   Genes: PENSP10T00000008657

2. no name ENZRXN66-19818
   phosphate + 2'-deoxyguanosine <-> guanine + 2-deoxy-alpha-D-ribose 1-phosphate  (CCO-CYTOSOL)
   Genes: PENSP10T00000008657

3. no name ENZRXN66-19816
   phosphate + 2'-deoxyinosine <-> hypoxanthine + 2-deoxy-alpha-D-ribose 1-phosphate  (CCO-CYTOSOL)
   Genes: PENSP10T00000008657

4. no name ADDALT-ENZRXN
   H2O + 2'-deoxyadenosine + H+ -> 2'-deoxyinosine + ammonium  (CCO-CYTOSOL)
   Genes: PENSP10T00000009830

Genes: PENSP10T00000008657, PENSP10T00000009830